Clusters of the STRING functional association network
Organism: Macaca mulatta

Pancreatic hormone-like, and Peptide YY receptor activity: NPY2R, NPY5R, LOC694492, NPY, PPY
Opioid receptor, and Opioid peptide: PENK, PDYN, OPRM1, OPRL1, OPRK1
Galanin receptor activity: GALR1, GALR2, GAL, GALR3, SPX
Nucleosome core, and Histone deacetylase domain: H2BU1, H2AC20, H2AC21, HDAC8, HDAC4, H2AFY, HDAC10, HDAC6, H2AFJ, HIST1H2BA, H2BC18, HDAC11, H2BFWT, H2AFZ, HDAC7, LOC704664, HIST1H2AC, H2BC5, H2BE1, LOC696506, HDAC5, H2AFY2, HIST1H2BO, HIST1H2BK, H2AFV
Melanin-concentrating hormone receptor, and Actin interacting protein 3: SRCIN1, MCHR1, PMCH, TTC36, MCHR2
Mixed, incl. Melanocortin receptor 3-5, and Type 1 melanocortin receptor binding: HCRTR2, AEBP1, HCRT, MC4R, HCRTR1, LOC114675571, OXR1, AGRP, MC3R, POMC, MC5R, MRAP
Histone deacetylase domain, and Histone H2A, C-terminal domain: H2BU1, HDAC8, HDAC4, H2AFY, HDAC10, HDAC6, H2AFJ, H2BC18, HDAC11, H2BFWT, H2AFZ, HDAC7, LOC704664, HIST1H2AC, H2BC5, LOC696506, HDAC5, H2AFY2, HIST1H2BO, H2AFV
Melanocortin receptor 3-5, and Type 1 melanocortin receptor binding: MC4R, LOC114675571, AGRP, MC3R, POMC
Histone deacetylase 4/5/7/9, and Histone H2A conserved site: HDAC4, H2AFJ, H2BC18, HDAC7, LOC704664, HIST1H2AC, H2BC5, LOC696506, HDAC5, HIST1H2BO, H2AFV
Mixed, incl. Orexin and neuropeptides FF and QRFP bind to their respective receptors, and Hormone ligand-binding receptors: TAC3, KISS1, GNRHR, NPFFR1, GNRH2, NPVF, KISS1R, CHD7, GNRHR2, ANOS1, PROK2, FEZF1, GNRH1, WDR11, NPFFR2, PROK1, QRFP, PROKR2, PRLH, NSMF, PROKR1, PRLHR, TACR3, QRFPR
Mixed, incl. Hormone ligand-binding receptors, and Tachykinin receptors bind tachykinins: TAC3, KISS1, GNRHR, GNRH2, KISS1R, CHD7, GNRHR2, ANOS1, PROK2, FEZF1, GNRH1, WDR11, PROKR2, NSMF, TACR3
Mixed, incl. Tachykinin receptors bind tachykinins, and Prokineticin: TAC3, CHD7, ANOS1, PROK2, PROKR2, NSMF, TACR3
Plastid, and Histone H2A conserved site: H2AFJ, H2BC18, HIST1H2AC, H2BC5, HIST1H2BO
Gonadoliberin, and Gonadotropin-releasing hormone receptor activity: KISS1, GNRHR, GNRH2, KISS1R, GNRHR2, GNRH1
Orexin and neuropeptides FF and QRFP bind to their respective receptors: NPFFR1, NPVF, NPFFR2, QRFP, QRFPR
Mixed, incl. Melatonin receptor activity, and Dendritic cell homeostasis: GPR50, CNR2, GPR183, FASTK, MTNR1B, OXGR1
Mixed, incl. Trace-amine receptor activity, and Zinc-binding domain: TAAR5, OR52A1, OR5A1, OR52A5, RIC8B, CHRM4, TAAR2, TAAR3, RTP1, OR1A1, OR4D6, OR51B5, OR1C1, RTP2, OR6X1
Mixed, incl. Zinc-binding domain, and Synembryn: OR5A1, RIC8B, CHRM4, RTP1, OR1A1, RTP2
Trace-amine receptor activity, and Serpentine type 7TM GPCR chemoreceptor Srsx: TAAR5, OR52A1, OR52A5, OR4D6, OR51B5, OR1C1
Mixed, incl. RGS domain, and RGS7BP/RGS9BP family: NUGGC, GPR158, MYO6, RGS4, GIPC1, LRP11, SNX31, AAMDC, FRMPD4, RGS7, RGS18, LRP12, RFTN2, RGS6, RGS11, DAB2, MAATS1, MCF2, RGS9BP, FHL3, RGS20, RGS19, PLEK, RGS17, RGS10, RGS5, RGS21, RGS16, RGS7BP, RGS13, GIPC2, RGS1
RGS domain, and RGS7BP/RGS9BP family: GPR158, RGS4, SNX31, AAMDC, FRMPD4, RGS7, RGS18, RGS6, RGS11, MCF2, RGS9BP, FHL3, RGS20, PLEK, RGS17, RGS10, RGS5, RGS21, RGS16, RGS7BP, RGS1
RGS, subdomain 1/3, and Regulator of G protein signaling 6/7/9/11: GPR158, RGS4, FRMPD4, RGS7, RGS18, RGS6, RGS11, RGS9BP, RGS17, RGS10, RGS5, RGS21, RGS16, RGS7BP, RGS1
RGS, subdomain 1/3: RGS4, RGS18, RGS5, RGS21, RGS16, RGS1
Regulator of G protein signaling 6/7/9/11, and RGS7BP/RGS9BP family: GPR158, RGS7, RGS6, RGS11, RGS9BP, RGS7BP
PDZ domain-containing protein GIPC1/2/3, and Leading edge cell differentiation: MYO6, GIPC1, DAB2, RGS19, GIPC2
The phototransduction cascade, and G protein-coupled photoreceptor activity: RGR, PDE6B, OPN4, GUCA1B, PDE6A, NYX, GUCA1A, OPN3, GNAT2, OPN1LW, GRK7, GRK1, CACNA1F, GUCY2F, OPN5, ARR3, PDE6C, CNGA4, CACNA2D4, CNGB3, CNGB1, NR2E3, GNAT1, RRH, SLC24A1, LRIT3, SAG, CNGA3, TRPM1, CNGA1, PDE6G, ZNF875, CRX, RHO, CNGA2, PDE6H, OPN1MW3, GUCY2D, GUCA1C, CABP4, ENSMMUP00000077940, NRL
The phototransduction cascade, and Cyclic nucleotide-gated channel, C-terminal leucine zipper domain: PDE6B, GUCA1B, PDE6A, NYX, GUCA1A, GNAT2, OPN1LW, GRK7, GRK1, CACNA1F, GUCY2F, ARR3, PDE6C, CNGA4, CACNA2D4, CNGB3, CNGB1, NR2E3, GNAT1, SLC24A1, SAG, CNGA3, TRPM1, CNGA1, PDE6G, CRX, RHO, CNGA2, PDE6H, GUCY2D, GUCA1C, CABP4, ENSMMUP00000077940, NRL
Inactivation, recovery and regulation of the phototransduction cascade, and Cyclic nucleotide-gated channel, C-terminal leucine zipper domain: PDE6B, GUCA1B, PDE6A, GUCA1A, GNAT2, OPN1LW, GRK7, GRK1, GUCY2F, ARR3, PDE6C, CNGA4, CNGB3, CNGB1, NR2E3, GNAT1, SAG, CNGA3, CNGA1, PDE6G, CRX, RHO, CNGA2, PDE6H, GUCY2D, GUCA1C, ENSMMUP00000077940, NRL
Activation of the phototransduction cascade, and Calcium sensitive guanylate cyclase activator activity: PDE6B, GUCA1B, PDE6A, GUCA1A, GNAT2, GUCY2F, PDE6C, CNGA4, CNGB3, CNGB1, GNAT1, CNGA3, CNGA1, PDE6G, CNGA2, PDE6H, GUCY2D, GUCA1C
Activation of the phototransduction cascade, and Calcium sensitive guanylate cyclase activator activity: PDE6B, PDE6A, GUCA1A, GNAT2, GUCY2F, PDE6C, CNGB3, GNAT1, CNGA3, PDE6G, PDE6H, GUCY2D, GUCA1C
Photoreceptor outer segment membrane: PDE6B, PDE6A, GNAT2, GNAT1, PDE6G
Intracellular cyclic nucleotide activated cation channel complex: GUCA1B, CNGA4, CNGB1, CNGA1, CNGA2
Rhodopsin kinase activity, and Arrestin: OPN1LW, GRK7, GRK1, ARR3, SAG, RHO
Mixed, incl. Calcium binding protein 1/2/4/5, and Voltage-gated calcium channel subunit alpha, C-term: NYX, CACNA1F, CACNA2D4, SLC24A1, TRPM1, CABP4
Histone deacetylase domain, and Core histone macro-H2A: HDAC8, HDAC10, HDAC11, H2AFZ, H2AFY2
Opsins: RGR, OPN4, OPN3, RRH, LRIT3, OPN1MW3
Mixed, incl. Photoreceptor outer segment membrane, and Photoreceptor cell outer segment organization: BGLAP, CDHR1, TEAD4, PCARE, ATXN10, ABCA4, ADAM9, PROM1, SEMA4A, ELOVL4, RP1L1, CERKL, EFEMP1, PRCD, C8H8orf37, CEP78, CFAP410, KCNV2, PRPH2, ROM1
Mixed, incl. Peripherin/rom-1, and Photoreceptor cell morphogenesis: CDHR1, ATXN10, ABCA4, ADAM9, PROM1, ELOVL4, RP1L1, CERKL, EFEMP1, C8H8orf37, CEP78, CFAP410, KCNV2, PRPH2, ROM1
Mixed, incl. Peripherin/rom-1, and Prominin: CDHR1, PROM1, RP1L1, CERKL, PRPH2, ROM1
Mixed, incl. BTB/POZ domain, and Photoreceptor cell morphogenesis: ATXN10, ADAM9, C8H8orf37, CEP78, CFAP410, KCNV2
